Arginine and proline metabolism - Mucilaginibacter robiniae
KEGG pathway mrob00330
Organism: Mucilaginibacter robiniae (Prokaryotes > Bacteria > Bacteroidota > Mucilaginibacter)
The steps and any description are KEGG's general ones. This genome's genes are matched to them by orthology.
Class: Metabolism > Amino acid metabolism

## Proline degradation, proline => glutamate (module M00970, complete in this genome)
1) L-Proline => (S)-1-Pyrroline-5-carboxylate. L-Proline + Quinone <=> (S)-1-Pyrroline-5-carboxylate + Hydroquinone (R01253, EC 1.5.5.2). Catalysed by proline dehydrogenase: HH214_15470.
2) (S)-1-Pyrroline-5-carboxylate <=> L-Glutamate 5-semialdehyde. L-Glutamate 5-semialdehyde <=> (S)-1-Pyrroline-5-carboxylate + H2O (R03314). Non-enzymatic.
3) L-Glutamate 5-semialdehyde => L-Glutamate. L-Glutamate 5-semialdehyde + NADP+ + H2O <=> L-Glutamate + NADPH + H+ (R13148, EC 1.2.1.88). Catalysed by 1-pyrroline-5-carboxylate dehydrogenase: pruA (HH214_03900).

## Proline metabolism (module M00972, partly present)
1) L-Ornithine <=> L-Glutamate 5-semialdehyde. Reaction R00667. No gene is listed for this step.
2) L-Glutamate 5-semialdehyde <=> (S)-1-Pyrroline-5-carboxylate. L-Glutamate 5-semialdehyde <=> (S)-1-Pyrroline-5-carboxylate + H2O (R03314). Non-enzymatic.
3) (S)-1-Pyrroline-5-carboxylate <=> L-Proline. L-Proline + NAD+ <=> (S)-1-Pyrroline-5-carboxylate + NADH + H+ (R01248, EC 1.5.1.2). Catalysed by pyrroline-5-carboxylate reductase: proC (HH214_19445). Alternatively: L-Proline + NADP+ <=> (S)-1-Pyrroline-5-carboxylate + NADPH + H+ (R01251, EC 1.5.1.2). Catalysed by pyrroline-5-carboxylate reductase: proC.
4) L-Proline => (S)-1-Pyrroline-5-carboxylate. Reaction R01253 (HH214_15470), as in step 1 of module M00970.

## Further reactions
* L-Arginine => Agmatine. L-Arginine <=> Agmatine + CO2 (R00566, EC 4.1.1.19). Catalysed by arginine decarboxylase: HH214_19245.
* 4-Guanidinobutanamide => 4-Guanidinobutanoate. 4-Guanidinobutanamide + H2O <=> 4-Guanidinobutanoate + Ammonia (R03180, EC 3.5.1.4). Catalysed by amidase: HH214_01525.
* Agmatine => N-Carbamoylputrescine. Agmatine + H2O <=> N-Carbamoylputrescine + Ammonia (R01416, EC 3.5.3.12). Catalysed by agmatine deiminase: HH214_04470.
* N-Carbamoylputrescine => Putrescine. N-Carbamoylputrescine + H2O <=> Putrescine + CO2 + Ammonia (R01152, EC 3.5.1.53). Catalysed by N-carbamoylputrescine amidase: HH214_04465.
* L-Glutamate 5-semialdehyde => L-Glutamate. L-Glutamate 5-semialdehyde + NAD+ + H2O <=> L-Glutamate + NADH + H+ (R00245, EC 1.2.1.88). Catalysed by 1-pyrroline-5-carboxylate dehydrogenase: pruA.
* (S)-1-Pyrroline-5-carboxylate => L-Glutamate. (S)-1-Pyrroline-5-carboxylate + NAD+ + 2 H2O <=> L-Glutamate + NADH + H+ (R00707, EC 1.2.1.88). Catalysed by 1-pyrroline-5-carboxylate dehydrogenase: pruA.
* L-1-Pyrroline-3-hydroxy-5-carboxylate => Hydroxyproline. Hydroxyproline + NAD+ <=> L-1-Pyrroline-3-hydroxy-5-carboxylate + NADH + H+ (R03291, EC 1.5.1.2). Catalysed by pyrroline-5-carboxylate reductase: proC.
* L-1-Pyrroline-3-hydroxy-5-carboxylate => Hydroxyproline. Hydroxyproline + NADP+ <=> L-1-Pyrroline-3-hydroxy-5-carboxylate + NADPH + H+ (R03293, EC 1.5.1.2). Catalysed by pyrroline-5-carboxylate reductase: proC.
* L-4-Hydroxyglutamate semialdehyde => L-erythro-4-Hydroxyglutamate. L-erythro-4-Hydroxyglutamate + NADH + H+ <=> L-4-Hydroxyglutamate semialdehyde + NAD+ + H2O (R05051, EC 1.2.1.88). Catalysed by 1-pyrroline-5-carboxylate dehydrogenase: pruA.
* L-erythro-4-Hydroxyglutamate => (4R)-4-Hydroxy-2-oxoglutarate. L-erythro-4-Hydroxyglutamate + 2-Oxoglutarate <=> (4R)-4-Hydroxy-2-oxoglutarate + L-Glutamate (R05052, EC 2.6.1.1). Catalysed by aspartate aminotransferase: HH214_16465, HH214_19020, HH214_06735.
* L-1-Pyrroline-3-hydroxy-5-carboxylate => L-erythro-4-Hydroxyglutamate. L-1-Pyrroline-3-hydroxy-5-carboxylate + NAD+ + 2 H2O <=> L-erythro-4-Hydroxyglutamate + NADH + H+ (R04444, EC 1.2.1.88). Catalysed by 1-pyrroline-5-carboxylate dehydrogenase: pruA.
* L-1-Pyrroline-3-hydroxy-5-carboxylate => L-erythro-4-Hydroxyglutamate. L-1-Pyrroline-3-hydroxy-5-carboxylate + NADP+ + 2 H2O <=> L-erythro-4-Hydroxyglutamate + NADPH + H+ (R04445, EC 1.2.1.88). Catalysed by 1-pyrroline-5-carboxylate dehydrogenase: pruA.

## Modules complete in this genome
* Proline degradation, proline => glutamate (M00970)
